# Glutathione metabolism - Pogonomyrmex barbatus (red harvester ant)
KEGG pathway pbar00480
Organism: Pogonomyrmex barbatus (red harvester ant) (Eukaryotes > Animals > Insects > Hymenoptera)
Derived from the reference map by orthology, which does not show that the pathway is active here.
Class: Metabolism > Metabolism of other amino acids

[Glutathione biosynthesis, glutamate => glutathione (module M00118, complete in this genome)]
(1) L-Glutamate => gamma-L-Glutamyl-L-cysteine. ATP + L-Glutamate + L-Cysteine <=> ADP + Orthophosphate + gamma-L-Glutamyl-L-cysteine (R00894, EC 6.3.2.2). Catalysed by glutamate---cysteine ligase catalytic subunit: Gclc (105422207); glutamate---cysteine ligase regulatory subunit: Gclm (105433475).
(2) gamma-L-Glutamyl-L-cysteine => Glutathione. ATP + gamma-L-Glutamyl-L-cysteine + Glycine <=> ADP + Orthophosphate + Glutathione (R00497, EC 6.3.2.3). Catalysed by glutathione synthase: 105432566, 105434063.

[Further reactions]
* gamma-L-Glutamyl-L-cysteine => L-Cysteine + 5-Oxoproline. gamma-L-Glutamyl-L-cysteine <=> 5-Oxoproline + L-Cysteine (R02743, EC 4.3.2.9). Catalysed by gamma-glutamylcyclotransferase: 105431273.
* 5-Oxoproline => L-Glutamate. ATP + 5-Oxoproline + 2 H2O <=> ADP + Orthophosphate + L-Glutamate (R00251, EC 3.5.2.9). Catalysed by 5-oxoprolinase (ATP-hydrolysing): 105425292.
* Glutathione => Cys-Gly + L-Glutamate. Glutathione + H2O <=> Cys-Gly + L-Glutamate (R00494, EC 3.4.19.13). Catalysed by gamma-glutamyltranspeptidase / glutathione hydrolase / leukotriene-C4 hydrolase: 105425571, 105426680.
* Cys-Gly => Glycine + L-Cysteine. Cys-Gly + H2O <=> L-Cysteine + Glycine (R00899, EC 3.4.11.1, 3.4.11.2). Catalysed by leucyl aminopeptidase: Dip-B (105432949); aminopeptidase N: 105422812, 105422926, 105422927, 105423411, 105424668, 105426291, 105426295, 105426296, 105426297, 105426304, 105427188, 105427263, 105427775, 105428124, 105429175, 105429186, 105430715, 105430944, 105430945, 105430947, superdeath (105430949), 105432323; cytosol aminopeptidase: 105430096.
* Glutathione + L-Amino acid => (5-L-Glutamyl)-L-amino acid + Cys-Gly. Glutathione + L-Amino acid <=> Cys-Gly + (5-L-Glutamyl)-L-amino acid (R01262, EC 2.3.2.2). Catalysed by gamma-glutamyltranspeptidase / glutathione hydrolase / leukotriene-C4 hydrolase: 105425571, 105426680.
* (5-L-Glutamyl)-L-amino acid <=> 5-Oxoproline + L-Amino acid (R03749, EC 4.3.2.9). Catalysed by gamma-glutamylcyclotransferase: 105431273.
* Glutathione => Glutathione disulfide. Insulin + 2 Glutathione <=> Reduced insulin + Glutathione disulfide (R02824, EC 1.8.4.2). Catalysed by protein-disulfide reductase (glutathione): 105422055.
* Glutathione => Glutathione disulfide. Lipid hydroperoxide + 2 Glutathione <=> Lipid + Glutathione disulfide + 2 H2O (R03167, EC 1.11.1.12). Catalysed by phospholipid-hydroperoxide glutathione peroxidase: 105425460.
* RX + Glutathione => R-S-Glutathione. RX + Glutathione <=> Halide + R-S-Glutathione (R03522, EC 2.5.1.18). Catalysed by glutathione S-transferase: 105422618, 105422620, 105424214, 105426724, 105427542, 105431841, 105431868, gfzf (105432222); prostaglandin-H2 D-isomerase / glutathione transferase: 105427427, 105427428, 105427480, 105427512.
* R-S-Glutathione => R-S-Cysteinylglycine + L-Glutamate. R-S-Glutathione + H2O <=> R-S-Cysteinylglycine + L-Glutamate (R03916, EC 2.3.2.2). Catalysed by gamma-glutamyltranspeptidase / glutathione hydrolase / leukotriene-C4 hydrolase: 105425571, 105426680.
* R-S-Cysteinylglycine => S-Substituted L-cysteine + Glycine. R-S-Cysteinylglycine + H2O <=> S-Substituted L-cysteine + Glycine (R04951, EC 3.4.11.1, 3.4.11.2). Catalysed by leucyl aminopeptidase: Dip-B; aminopeptidase N: 105422812, 105422926, 105422927, 105423411, 105424668, 105426291, 105426295, 105426296, 105426297, 105426304, 105427188, 105427263, 105427775, 105428124, 105429175, 105429186, 105430715, 105430944, 105430945, 105430947, superdeath, 105432323; cytosol aminopeptidase: 105430096.
* Glutathione => Glutathione disulfide. Protein dithiol + Glutathione disulfide <=> Protein disulfide + 2 Glutathione (R03915, EC 1.8.4.2). Catalysed by protein-disulfide reductase (glutathione): 105422055.
* Glutathione <=> Cys-Gly + 5-Oxoproline (R11861, EC 4.3.2.7). Catalysed by glutathione-specific gamma-glutamylcyclotransferase: 105424813, 105431150.
* Glutathione => Glutathione disulfide. 2 Glutathione + ROOH <=> Glutathione disulfide + H2O + ROH (R12578, EC 1.11.1.27). Catalysed by peroxiredoxin 6: Prx6a (105425013).
* Spermidine => Spermine. S-Adenosylmethioninamine + Spermidine <=> 5'-Methylthioadenosine + Spermine (R02869, EC 2.5.1.22). Catalysed by spermine synthase: Sms (105434139).
* Tryparedoxin => Tryparedoxin disulfide. 2'-Deoxyribonucleoside diphosphate + Tryparedoxin disulfide + H2O <=> Ribonucleoside diphosphate + Tryparedoxin (R08363, EC 1.17.4.1). Catalysed by ribonucleoside-diphosphate reductase subunit M1: 105422118, 105423905; ribonucleoside-diphosphate reductase subunit M2: RnrS (105430864).
* Trypanothione => Trypanothione disulfide. 2'-Deoxyribonucleoside diphosphate + Trypanothione disulfide + H2O <=> Ribonucleoside diphosphate + Trypanothione (R08364, EC 1.17.4.1). Catalysed by ribonucleoside-diphosphate reductase subunit M1: 105422118, 105423905; ribonucleoside-diphosphate reductase subunit M2: RnrS.
* NADP+ => NADPH. Isocitrate + NADP+ <=> 2-Oxoglutarate + CO2 + NADPH + H+ (R00267, EC 1.1.1.42). Catalysed by isocitrate dehydrogenase: Idh (105424542).
* NADP+ => NADPH. 6-Phospho-D-gluconate + NADP+ <=> D-Ribulose 5-phosphate + CO2 + NADPH + H+ (R01528, EC 1.1.1.44). Catalysed by 6-phosphogluconate dehydrogenase: Pgd (105430779).
* NADP+ => NADPH. beta-D-Glucose 6-phosphate + NADP+ <=> D-Glucono-1,5-lactone 6-phosphate + NADPH + H+ (R02736, EC 1.1.1.363, 1.1.1.49). Catalysed by glucose-6-phosphate 1-dehydrogenase: Zw (105425712).
* L-Ornithine => Putrescine. L-Ornithine <=> Putrescine + CO2 (R00670, EC 4.1.1.17). Catalysed by ornithine decarboxylase: 105422970, 105423281, 105432632, 105433555.
* Putrescine => Spermidine. S-Adenosylmethioninamine + Putrescine <=> 5'-Methylthioadenosine + Spermidine (R01920, EC 2.5.1.16). Catalysed by spermidine synthase: SpdS (105428796).
* Cadaverine => Aminopropylcadaverine. S-Adenosylmethioninamine + Cadaverine <=> 5'-Methylthioadenosine + Aminopropylcadaverine (R08359, EC 2.5.1.16). Catalysed by spermidine synthase: SpdS.

[Modules complete in this genome]
* Glutathione biosynthesis, glutamate => glutathione (M00118)
